L-histidine degradation into L-glutamate in Azospirillum lipoferum 4B

Class: Amino-acid degradation. Proteins placed by automatic annotation (unreviewed entries).

Sub-pathway: N-formimidoyl-L-glutamate from L-histidine
Step 1 of 3: histidine ammonia-lyase (EC 4.3.1.3). Genes: hutH (AZOLI_p30450, G7ZEN6)
  L-histidine = trans-urocanate + NH4(+) [RHEA:21232]
Step 2 of 3: urocanate hydratase (EC 4.2.1.49). Genes: hutU (AZOLI_p30455, G7ZFG7)
  4-imidazolone-5-propanoate = trans-urocanate + H2O [RHEA:13101]
Step 3 of 3: imidazolonepropionase (EC 3.5.2.7). Genes: hutI (AZOLI_p30452, G7ZFG5)
  4-imidazolone-5-propanoate + H2O = N-formimidoyl-L-glutamate [RHEA:23660]
